Coenzyme metabolism > tetrapyrrol biosynthesis > uroporphyrinogen III formation > porphobilinogen deaminase
Utricularia gibba, MapMan bin assignment (PLAZA 5.0)

Identifier: 7.12.2.2
Parent bin: Coenzyme metabolism > tetrapyrrol biosynthesis > uroporphyrinogen III formation

Genes assigned to this bin (1):
- unitig_21.g20251
